Pathway: Cutin, suberine and wax biosynthesis - Psychrobacter cibarius
KEGG pathway pcia00073
Organism: Psychrobacter cibarius (Prokaryotes > Bacteria > other Gammaproteobacteria > Psychrobacter)
The steps and any description are KEGG's general ones. This genome's genes are matched to them by orthology.
Class: Metabolism > Lipid metabolism

Reactions:
- Long-chain acyl-CoA => Long-chain aldehyde. Long-chain aldehyde + CoA + NADP+ <=> Long-chain acyl-CoA + NADPH + H+ (R02620, EC 1.2.1.-). Catalysed by fatty acyl-CoA reductase: Q6344_05545.
- Long-chain acyl-CoA + Primary alcohol => Wax ester. Long-chain acyl-CoA + Long-chain alcohol <=> CoA + Wax ester (R13459, EC 2.3.1.75). Catalysed by wax synthase / diacylglycerol O-acyltransferase: Q6344_01510.
